L-phenylalanine degradation in Nocardioides oleivorans

Class: Amino-acid degradation. Proteins placed by automatic annotation (unreviewed entries).

Other members. Genes: fahA (EUA93_03585, A0A4Q2S231)
